Pyrimidine biosynthesis in Puniceicoccus CR14

Genome GCF_033100135.1 (Verrucomicrobiota); 10 of 10 orthologous groups present.

- PyrB, Asparta (COG0540; Hte carbamoyltransferase, catalytic subunit): RZN69_RS10240 (WP_317836024.1, 318 aa)
- PyrC, Dihydroorotase (COG0418; EC 3.5.2.3): RZN69_RS13840 (WP_317831690.1, 329 aa)
- AllB, Dihydroorotase (COG0044; EC 3.5.2.3): RZN69_RS10235 (WP_317836023.1, 432 aa)
- PyrD, Dihydroorotate dehydrogenase (COG0167; EC 1.3.5.2): RZN69_RS07820 (WP_317835532.1, 340 aa), RZN69_RS15380 (WP_317832083.1, 354 aa)
- PyrE, Orotate phosphoribosyltransferase (COG0461; EC 2.4.2.10): RZN69_RS03085 (WP_317834541.1, 192 aa)
- PyrF, Orotidine-5'-phosphate decarboxylase (COG0284; EC 4.1.1.23): RZN69_RS04235 (WP_317834803.1, 240 aa)
- Adk, Adenylate kinase (COG0563; EC 2.7.4.3): RZN69_RS05885 (WP_317835139.1, 415 aa)
- PyrH, Uridylate kinase (COG0528; EC 2.7.4.22): RZN69_RS15320 (WP_317832066.1, 249 aa)
- Ndk, Nucleoside diphosphate kinase (COG0105; EC 2.7.4.6): RZN69_RS04020 (WP_317834749.1, 138 aa)
- PyrG, CTP synthase (UTP-ammonia lyase) (COG0504; EC 6.3.4.2): RZN69_RS22130 (WP_317833789.1, 548 aa)
